Lipopolysaccharide biosynthesis in Hydrocarboniclastica marina

Class: Bacterial outer membrane biogenesis. Proteins placed by automatic annotation (unreviewed entries).

Member: 3-deoxy-8-phosphooctulonate synthase (EC 2.5.1.55). Genes: kdsA (soil367_10770, A0A4V1D8U2)
  D-arabinose 5-phosphate + phosphoenolpyruvate + H2O = 3-deoxy-alpha-D-manno-2-octulosonate-8-phosphate + phosphate [RHEA:14053]
